MapMan bin: Cellular respiration > oxidative phosphorylation > NADH dehydrogenase complex > non-core modules > alpha subcomplex > component NDUFA7/B14.5a
Species: Oryza sativa Japonica Group
Database: MapMan bin assignment (MapMan store resource 541)
Identifier: 2.4.1.4.1.6
Parent bin: Cellular respiration > oxidative phosphorylation > NADH dehydrogenase complex > non-core modules > alpha subcomplex

Genes assigned to this bin (1):
- LOC4327033 (uncharacterized LOC4327033)
